Organism: Marine Group I thaumarchaeote. Proteins placed by automatic annotation (unreviewed entries).

Sub-pathway: (S)-dihydroorotate from bicarbonate
Step 1 of 3: carbamoyl-phosphate synthase (glutamine-hydrolyzing) (EC 6.3.5.5); glutaminase (EC 3.5.1.2). Genes: carA (HX834_02095, A0A7K4NGM0)
  hydrogencarbonate + L-glutamine + 2 ATP + H2O = carbamoyl phosphate + L-glutamate + 2 ADP + phosphate + 2 H(+) [RHEA:18633]
  L-glutamine + H2O = L-glutamate + NH4(+) [RHEA:15889]
Step 2 of 3: aspartate carbamoyltransferase (EC 2.1.3.2). Genes: pyrB (HX834_01025, A0A7K4MXG8)
  carbamoyl phosphate + L-aspartate = N-carbamoyl-L-aspartate + phosphate + H(+) [RHEA:20013]

Sub-pathway: UMP from orotate
Step 1 of 2: orotate phosphoribosyltransferase (EC 2.4.2.10). Genes: pyrE (HX834_00600, A0A7K4MZ54)
  orotidine 5'-phosphate + diphosphate = orotate + 5-phospho-alpha-D-ribose 1-diphosphate [RHEA:10380]
Step 2 of 2: orotidine-5'-phosphate decarboxylase (EC 4.1.1.23). Genes: HX834_04810 (A0A7K4MZJ5)
  orotidine 5'-phosphate + H(+) = UMP + CO2 [RHEA:11596]

Not placed at a step:
Member. Genes: pyrD (HX834_05395, A0A7K4N0D9)
  (S)-dihydroorotate + A = orotate + AH2 [RHEA:18073]

Pathway: UMP biosynthesis via de novo pathway (pyrimidine metabolism) in Marine Group I thaumarchaeote.
